Pentose phosphate pathway in Ochrobactrum quorumnocens

Class: Carbohydrate degradation. Proteins placed by automatic annotation (unreviewed entries).

Sub-pathway: D-ribose 5-phosphate from D-ribulose 5-phosphate (non-oxidative stage)
Step 1 of 1: ribose-5-phosphate isomerase (EC 5.3.1.6). Genes: rpiA (F3W84_17205, A0A5N1JQJ4)
  aldehydo-D-ribose 5-phosphate = D-ribulose 5-phosphate [RHEA:14657]

Sub-pathway: D-glyceraldehyde 3-phosphate and beta-D-fructose 6-phosphate from D-ribose 5-phosphate and D-xylulose 5-phosphate (non-oxidative stage)
Step 2 of 3: transaldolase (EC 2.2.1.2). Genes: fsa (F3W84_18270, A0A248ULT4)
  D-sedoheptulose 7-phosphate + D-glyceraldehyde 3-phosphate = D-erythrose 4-phosphate + beta-D-fructose 6-phosphate [RHEA:17053]

Sub-pathway: D-ribulose 5-phosphate from D-glucose 6-phosphate (oxidative stage)
Step 1 of 3: glucose-6-phosphate dehydrogenase (NADP(+)) (EC 1.1.1.49); glucose-6-phosphate dehydrogenase [NAD(P)(+)] (EC 1.1.1.363). Genes: zwf (F3W84_04390, A0A5N1K137)
  D-glucose 6-phosphate + NADP(+) = 6-phospho-D-glucono-1,5-lactone + NADPH + H(+) [RHEA:15841]
Step 2 of 3: 6-phosphogluconolactonase (EC 3.1.1.31). Genes: pgl (F3W84_04395, A0A5N1K499)
  6-phospho-D-glucono-1,5-lactone + H2O = 6-phospho-D-gluconate + H(+) [RHEA:12556]
Step 3 of 3: phosphogluconate dehydrogenase (NADP(+)-dependent, decarboxylating) (EC 1.1.1.44). Genes: gndA (F3W84_09375, A0A5N1K5B8)
  6-phospho-D-gluconate + NADP(+) = D-ribulose 5-phosphate + CO2 + NADPH [RHEA:10116]
